# Nicotinate and nicotinamide metabolism - Nocardia farcinica IFM 10152
KEGG pathway nfa00760
Organism: Nocardia farcinica IFM 10152 (Prokaryotes > Bacteria > Actinomycetota > Nocardia)
Projected from a reference pathway through KEGG orthologs, so not all of it need apply to this organism.
Class: Metabolism > Metabolism of cofactors and vitamins

## NAD biosynthesis, aspartate => quinolinate => NAD (module M00115, complete in this genome)
1) L-Aspartate => Iminoaspartate. L-Aspartate + Oxygen <=> Iminoaspartate + Hydrogen peroxide (R00481, EC 1.4.3.16). Catalysed by L-aspartate oxidase: nadB (NFA_18380).
2) Iminoaspartate => Quinolinate. Quinolinate + 2 H2O + Orthophosphate <=> Iminoaspartate + Glycerone phosphate (R04292, EC 2.5.1.72). Catalysed by quinolinate synthase: nadA (NFA_18370).
3) Quinolinate => Nicotinate D-ribonucleotide. Nicotinate D-ribonucleotide + Diphosphate + CO2 <=> Quinolinate + 5-Phospho-alpha-D-ribose 1-diphosphate (R03348, EC 2.4.2.19). Catalysed by nicotinate-nucleotide pyrophosphorylase (carboxylating): nadC (NFA_18390).
4) Nicotinate D-ribonucleotide <=> Deamino-NAD+. ATP + Nicotinate D-ribonucleotide <=> Diphosphate + Deamino-NAD+ (R03005, EC 2.7.7.18). Catalysed by nicotinate-nucleotide adenylyltransferase: NFA_13760.
5) Deamino-NAD+ => NAD+. ATP + Deamino-NAD+ + Ammonia <=> AMP + Diphosphate + NAD+ (R00189, EC 6.3.1.5). Catalysed by NAD+ synthase: nadE (NFA_43120).

## Further reactions
  Maleic acid <=> Fumarate (R01087, EC 5.2.1.1). Catalysed by maleate isomerase: NFA_21930.
  Succinate semialdehyde => Succinate. Succinate semialdehyde + NAD+ + H2O <=> Succinate + NADH + H+ (R00713, EC 1.2.1.16). Catalysed by succinate-semialdehyde dehydrogenase / glutarate-semialdehyde dehydrogenase: NFA_26820, gabD (NFA_27730), NFA_34350, NFA_46640, NFA_49970, NFA_7250.
  Succinate semialdehyde => Succinate. Succinate semialdehyde + NADP+ + H2O <=> Succinate + NADPH + H+ (R00714, EC 1.2.1.16, 1.2.1.79). Catalysed by succinate-semialdehyde dehydrogenase / glutarate-semialdehyde dehydrogenase: NFA_26820, gabD, NFA_34350, NFA_46640, NFA_49970, NFA_7250.
  Nicotinate D-ribonucleotide <=> Nicotinate. Nicotinate D-ribonucleotide + Diphosphate + ADP + Orthophosphate <=> Nicotinate + 5-Phospho-alpha-D-ribose 1-diphosphate + ATP + H2O + H+ (R01724, EC 6.3.4.21). Catalysed by nicotinate phosphoribosyltransferase: pncB (NFA_10850).
  Nicotinate D-ribonucleotide => Nicotinate D-ribonucleoside. Nicotinate D-ribonucleotide + H2O <=> Nicotinate D-ribonucleoside + Orthophosphate (R03346, EC 3.1.3.5). Catalysed by 5'-nucleotidase: nagD (NFA_53490).
  Nicotinate D-ribonucleoside <=> Nicotinate. Nicotinate D-ribonucleoside + Orthophosphate <=> Nicotinate + alpha-D-Ribose 1-phosphate + H+ (R02295, EC 2.4.2.1). Catalysed by purine-nucleoside phosphorylase: NFA_9610.
  Deamino-NAD+ => Nicotinate D-ribonucleotide. Deamino-NAD+ + H2O <=> AMP + Nicotinate D-ribonucleotide (R03004, EC 3.6.1.22, 3.6.1.9). Catalysed by NAD+ diphosphatase: NFA_45350; nucleoside triphosphate diphosphatase: NFA_48740.
  Nicotinamide => Nicotinate. Nicotinamide + H2O <=> Nicotinate + Ammonia (R01268, EC 3.5.1.19). Catalysed by nicotinamidase/pyrazinamidase: pncA (NFA_10840).
  NAD+ => Nicotinamide D-ribonucleotide. NAD+ + H2O <=> AMP + Nicotinamide D-ribonucleotide (R00103, EC 3.6.1.22, 3.6.1.9). Catalysed by NAD+ diphosphatase: NFA_45350; nucleoside triphosphate diphosphatase: NFA_48740.
  Nicotinamide D-ribonucleotide <=> NAD+. ATP + Nicotinamide D-ribonucleotide <=> Diphosphate + NAD+ (R00137, EC 2.7.7.18). Catalysed by nicotinate-nucleotide adenylyltransferase: NFA_13760.
  NAD+ => NADP+. ATP + NAD+ <=> ADP + NADP+ (R00104, EC 2.7.1.23). Catalysed by NAD+ kinase: NFA_19970.
  NAD+ => Nicotinamide. NAD+ + Histone N6-acetyl-L-lysine + H2O <=> Nicotinamide + Histone-L-lysine + O-Acetyl-ADP-ribose + H+ (R10633, EC 2.3.1.286). Catalysed by NAD-dependent protein deacetylase/lipoamidase: NFA_44580.
  NAD+ => Nicotinamide. NAD+ + Protein N6-acetyl-L-lysine + H2O <=> Nicotinamide + Protein lysine + O-Acetyl-ADP-ribose + H+ (R10634, EC 2.3.1.286). Catalysed by NAD-dependent protein deacetylase/lipoamidase: NFA_44580.
  NAD+ <=> NADP+. NADPH + NAD+ + H+ <=> NADP+ + NADH + H+ (R13176, EC 7.1.1.1). Catalysed by proton-translocating NAD(P)+ transhydrogenase subunit alpha: pntAa (NFA_10130), pntAb (NFA_10140); proton-translocating NAD(P)+ transhydrogenase subunit beta: pntB (NFA_10150).
  Nicotinamide D-ribonucleotide => Nicotinate D-ribonucleotide. Nicotinamide D-ribonucleotide + H2O <=> Nicotinate D-ribonucleotide + Ammonia (R02322, EC 3.5.1.42). Catalysed by nicotinamide-nucleotide amidase: NFA_11620, NFA_38570.
  Nicotinamide D-ribonucleotide => Nicotinamide-beta-riboside. Nicotinamide D-ribonucleotide + H2O <=> Nicotinamide-beta-riboside + Orthophosphate (R02323, EC 3.1.3.5). Catalysed by 5'-nucleotidase: nagD.
  Nicotinamide-beta-riboside <=> Nicotinamide. Nicotinamide-beta-riboside + Orthophosphate <=> Nicotinamide + alpha-D-Ribose 1-phosphate (R02294, EC 2.4.2.1). Catalysed by purine-nucleoside phosphorylase: NFA_9610.

## Modules complete in this genome
  NAD biosynthesis, aspartate => quinolinate => NAD (M00115)
